Organism: Rattus norvegicus (translated from human by orthology)

Regulation collected from pathway and interaction resources:
- A0A0G2JSI8 regulates transcription of [this gene product] [HTRIdb; PMID 20610535]

Target: Nwd2
Identifier: A0A0G2JZT1